Pathway: Cobalamin transport and metabolism - Acidipropionibacterium virtanenii
KEGG pathway acij04980
Organism: Acidipropionibacterium virtanenii (Prokaryotes > Bacteria > Actinomycetota > Acidipropionibacterium)
The steps and any description are KEGG's general ones. This genome's genes are matched to them by orthology.
Class: Organismal Systems > Digestive system

[Interactions and regulation (reference wiring, genes placed by orthology)]
JS278_01547 [MMAB] activates Cob(II)alamin by binding.
Cobamide coenzyme activates mutB/mutA.
Cobamide coenzyme binds JS278_00771 [MMAA]/JS278_02202 [MMAA].
JS278_00771 [MMAA]/JS278_02202 [MMAA] binds mutB/mutA.

[Genes]
JS278_01547: Cob(I)yrinic acid a,c-diamide adenosyltransferase [K00798; EC 2.5.1.17]
JS278_00771: putative GTPase [K07588; EC 3.6.5.-]
JS278_02202: putative GTPase [K07588; EC 3.6.5.-]
mutB (JS278_02203): Methylmalonyl-CoA mutase large subunit [K01847; EC 5.4.99.2]
mutA (JS278_02204): Methylmalonyl-CoA mutase small subunit [K01847; EC 5.4.99.2]
metH (JS278_01654): Methionine synthase [K00548; EC 2.1.1.13]
